RNA polymerase - Candidatus Desulfofervidus auxilii
KEGG pathway daw03020
Organism: Candidatus Desulfofervidus auxilii (Prokaryotes > Bacteria > Thermodesulfobacteriota > Desulfofervidus)
The steps and any description are KEGG's general ones. This genome's genes are matched to them by orthology.
Only part of this genome's gene assignments is listed here.
Class: Genetic Information Processing > Transcription

[Genes]
HS1_000453: DNA-directed RNA polymerase subunit alpha [K03040; EC 2.7.7.6]
